A KEGG organism pathway
Organism: Nitrosomonas eutropha (Prokaryotes > Bacteria > Betaproteobacteria > Nitrosomonas)
Derived from the reference map by orthology, which does not show that the pathway is active here.

Reaction sequence 1:
1) Phosphoenolpyruvate + D-Erythrose 4-phosphate => 2-Dehydro-3-deoxy-D-arabino-heptonate 7-phosphate. Phosphoenolpyruvate + D-Erythrose 4-phosphate + H2O <=> 2-Dehydro-3-deoxy-D-arabino-heptonate 7-phosphate + Orthophosphate (R01826, EC 2.5.1.54). Catalysed by 3-deoxy-7-phosphoheptulonate synthase: Neut_1338.
2) 2-Dehydro-3-deoxy-D-arabino-heptonate 7-phosphate => 3-Dehydroquinate. 2-Dehydro-3-deoxy-D-arabino-heptonate 7-phosphate <=> 3-Dehydroquinate + Orthophosphate (R03083, EC 4.2.3.4). Catalysed by 3-dehydroquinate synthase: Neut_0381.
3) 3-Dehydroquinate <=> 3-Dehydroshikimate. 3-Dehydroquinate <=> 3-Dehydroshikimate + H2O (R03084, EC 4.2.1.10). Catalysed by 3-dehydroquinate dehydratase II: Neut_1901.
4) 3-Dehydroshikimate <=> Shikimate. Shikimate + NADP+ <=> 3-Dehydroshikimate + NADPH + H+ (R02413, EC 1.1.1.25). Catalysed by shikimate dehydrogenase: Neut_0496.
5) Shikimate => Shikimate 3-phosphate. ATP + Shikimate <=> ADP + Shikimate 3-phosphate (R02412, EC 2.7.1.71). Catalysed by shikimate kinase: Neut_0382; shikimate kinase / 3-dehydroquinate synthase: Neut_0381.
6) Shikimate 3-phosphate <=> 5-O-(1-Carboxyvinyl)-3-phosphoshikimate. Phosphoenolpyruvate + Shikimate 3-phosphate <=> Orthophosphate + 5-O-(1-Carboxyvinyl)-3-phosphoshikimate (R03460, EC 2.5.1.19). Catalysed by 3-phosphoshikimate 1-carboxyvinyltransferase: Neut_0398.
7) 5-O-(1-Carboxyvinyl)-3-phosphoshikimate => Chorismate. 5-O-(1-Carboxyvinyl)-3-phosphoshikimate <=> Chorismate + Orthophosphate (R01714, EC 4.2.3.5). Catalysed by chorismate synthase: Neut_1957.

Reaction sequence 2:
1) Chorismate => Anthranilate. Chorismate + Ammonia <=> Anthranilate + Pyruvate + H2O (R00985, EC 4.1.3.27). Catalysed by anthranilate synthase component I: Neut_2098; anthranilate synthase component II: Neut_0135. Alternatively: Chorismate + L-Glutamine <=> Anthranilate + Pyruvate + L-Glutamate (R00986, EC 4.1.3.27). Catalysed by anthranilate synthase component I: Neut_2098; anthranilate synthase component II: Neut_0135.
2) Anthranilate <=> N-(5-Phospho-D-ribosyl)anthranilate. N-(5-Phospho-D-ribosyl)anthranilate + Diphosphate <=> Anthranilate + 5-Phospho-alpha-D-ribose 1-diphosphate (R01073, EC 2.4.2.18). Catalysed by anthranilate phosphoribosyltransferase: Neut_0134.
3) N-(5-Phospho-D-ribosyl)anthranilate <=> 1-(2-Carboxyphenylamino)-1-deoxy-D-ribulose 5-phosphate (R03509, EC 5.3.1.24). Catalysed by phosphoribosylanthranilate isomerase: Neut_1151.
4) 1-(2-Carboxyphenylamino)-1-deoxy-D-ribulose 5-phosphate <=> Indoleglycerol phosphate. 1-(2-Carboxyphenylamino)-1-deoxy-D-ribulose 5-phosphate <=> Indoleglycerol phosphate + CO2 + H2O (R03508, EC 4.1.1.48). Catalysed by indole-3-glycerol phosphate synthase: Neut_0133.
5) Indoleglycerol phosphate <=> L-Tryptophan. L-Serine + Indoleglycerol phosphate <=> L-Tryptophan + D-Glyceraldehyde 3-phosphate + H2O (R02722, EC 4.2.1.20). Catalysed by tryptophan synthase alpha chain: Neut_1153; tryptophan synthase beta chain: Neut_1152.

Reaction sequence 3:
1) Chorismate <=> Prephenate (R01715, EC 5.4.99.5). Catalysed by chorismate mutase / prephenate dehydratase: Neut_1570.
2) Prephenate <=> 3-(4-Hydroxyphenyl)pyruvate. Prephenate + NAD+ <=> 3-(4-Hydroxyphenyl)pyruvate + CO2 + NADH + H+ (R01728, EC 1.3.1.12). Catalysed by prephenate dehydrogenase: Neut_1568.
3) 3-(4-Hydroxyphenyl)pyruvate <=> L-Tyrosine. L-Tyrosine + 2-Oxoglutarate <=> 3-(4-Hydroxyphenyl)pyruvate + L-Glutamate (R00734, EC 2.6.1.1, 2.6.1.9). Catalysed by aspartate aminotransferase: Neut_1083; histidinol-phosphate aminotransferase: Neut_1569, Neut_1905.

Further reactions:
- Prephenate => Phenylpyruvate. Prephenate <=> Phenylpyruvate + H2O + CO2 (R01373, EC 4.2.1.51). Catalysed by chorismate mutase / prephenate dehydratase: Neut_1570.
- Phenylpyruvate <=> L-Phenylalanine. L-Phenylalanine + 2-Oxoglutarate <=> Phenylpyruvate + L-Glutamate (R00694, EC 2.6.1.1, 2.6.1.9). Catalysed by aspartate aminotransferase: Neut_1083; histidinol-phosphate aminotransferase: Neut_1569, Neut_1905.
- L-Arogenate => L-Phenylalanine. L-Arogenate <=> L-Phenylalanine + H2O + CO2 (R00691, EC 4.2.1.51). Catalysed by chorismate mutase / prephenate dehydratase: Neut_1570.
- Indoleglycerol phosphate <=> Indole. Indoleglycerol phosphate <=> Indole + D-Glyceraldehyde 3-phosphate (R02340, EC 4.2.1.20). Catalysed by tryptophan synthase alpha chain: Neut_1153; tryptophan synthase beta chain: Neut_1152.
- Indole => L-Tryptophan. L-Serine + Indole <=> L-Tryptophan + H2O (R00674, EC 4.2.1.20). Catalysed by tryptophan synthase alpha chain: Neut_1153; tryptophan synthase beta chain: Neut_1152.

This pathway is Phenylalanine, tyrosine and tryptophan biosynthesis - Nitrosomonas eutropha.
KEGG pathway net00400
Class: Metabolism > Amino acid metabolism

Modules complete in this genome:
- Shikimate pathway, phosphoenolpyruvate + erythrose-4P => chorismate (M00022)
- Tryptophan biosynthesis, chorismate => tryptophan (M00023)
